Pathway: Protein export - Rufibacter radiotolerans
KEGG pathway ruf03060
Organism: Rufibacter radiotolerans (Prokaryotes > Bacteria > Bacteroidota > Rufibacter)
Projected from a reference pathway through KEGG orthologs, so not all of it need apply to this organism.
Only part of this genome's gene assignments is listed here.
Class: Genetic Information Processing > Folding, sorting and degradation

The protein export is the active transport of proteins from the cytoplasm to the exterior of the cell, or to the periplasmic compartment in Gram-negative bacteria. The sec dependent pathway is the general protein export system that transports newly synthesized proteins into or across the cell membrane. The translocation channel is formed from a conserved trimeric membrane protein complex, called the Sec61/SecY complex. The twin-arginine translocation (Tat) pathway is another protein transport system that transports folded proteins in bacteria, archaea, and chloroplasts. Many Tat systems comprise three functionally different membrane proteins, TatA, TatB, and TatC, but TatA and TatE seem to have overlapping functions, with TatA having by far the more important role.

## Genes
secA (TH63_01330): preprotein translocase subunit SecA [K03070; EC 7.4.2.8]
TH63_01200: preprotein translocase subunit SecY [K03076]
TH63_06105: aminodeoxychorismate synthase [K03100; EC 3.4.21.89]
TH63_17695: signal peptidase [K03101; EC 3.4.23.36]
TH63_05780: signal recognition particle [K03106; EC 3.6.5.4]
